A KEGG organism pathway
Organism: Beggiatoa leptomitoformis (Prokaryotes > Bacteria > other Gammaproteobacteria > Beggiatoa)
Genes are placed on KEGG's reference pathway by orthology. The organism may not use every step.

## Genes
* folA (AL038_12220): type 3 dihydrofolate reductase [K00287; EC 1.5.1.3]
* AL038_08775: aminotransferase class I/II-fold pyridoxal phosphate-dependent enzyme [K00600; EC 2.1.2.1]
* AL038_12625: thymidylate synthase [K00560; EC 2.1.1.45]
* metH (AL038_00655): methionine synthase [K00548; EC 2.1.1.13]

The pathway described above: Folate transport and metabolism - Beggiatoa leptomitoformis
KEGG pathway blep04981
Class: Organismal Systems > Digestive system
